Coenzyme metabolism > iron-sulfur cluster assembly machinery > mitochondrial ISC system > transfer phase > chaperone (HSCB)
Sorghum bicolor, MapMan bin assignment (PLAZA 5.0)

Identifier: 7.11.2.2.6
Parent bin: Coenzyme metabolism > iron-sulfur cluster assembly machinery > mitochondrial ISC system > transfer phase

Genes assigned to this bin (1):
- LOC8082512 (iron-sulfur cluster co-chaperone protein HscB, mitochondrial)
